# Fc gamma R-mediated phagocytosis - Papio anubis (olive baboon)
KEGG pathway panu04666
Organism: Papio anubis (olive baboon) (Eukaryotes > Animals > Mammals > Primates)
Derived from the reference map by orthology, which does not show that the pathway is active here.
Class: Organismal Systems > Immune system

Interactions and regulation (reference wiring, genes placed by orthology)
* Key: -> activation, -| inhibition, => induced expression, =| repressed expression, --- binding, -+- dissociation, ..> indirect effect, -/- lost interaction, ... state change.
* PTPRC -> HCK/LYN (dephosphorylation)
* HCK/LYN -> FCGR1A; FCGR2A; FCGR3A; GAB2 (phosphorylation)
* GAB2 --- PIK3CD group (PIK3CD, PIK3CA, PIK3CB, PIK3R1, PIK3R3, PIK3R2)
* PIK3CD group -> PLCG1/PLCG2 (binding/association)
* PIK3CD group -> the complex of DNM2 + BIN1/AMPH (indirect effect)
* PIK3CD group -> Phosphatidylinositol-3,4,5-trisphosphate
* Phosphatidylinositol-3,4,5-trisphosphate --- PLCG1/PLCG2
* Phosphatidylinositol-3,4,5-trisphosphate -> PLD2/PLD1; AKT2/AKT3/AKT1
* Phosphatidylinositol-3,4,5-trisphosphate -> MYO10 (indirect effect)
* AKT2/AKT3/AKT1 -> RPS6KB2/RPS6KB1
* PLCG1/PLCG2 -> D-myo-Inositol 1,4,5-trisphosphate; Diacylglycerol
* Diacylglycerol -> PRKCD/PRKCE
* PRKCD/PRKCE -| MARCKS/MARCKSL1 (phosphorylation)
* PRKCD/PRKCE -> RAF1; PLA2G6
* RAF1 -> MAP2K1 (phosphorylation)
* MAP2K1 -> MAPK3/MAPK1 (phosphorylation)
* MAPK3/MAPK1 -> PLA2G4E group (PLA2G4E, PLA2G4D, PLA2G4C, PLA2G4F, PLA2G4A, 101000142 [PLA2G4])
* PLA2G4E group -> Arachidonate
* PLA2G6 -> Arachidonate
* PLD2/PLD1 -> SPHK2/SPHK1
* PLD2/PLD1 -> Phosphatidate
* Phosphatidate -> PIP5K1A/PIP5K1B/101026303 [PIP5K]; PLPP3 group (PLPP3, 101025279 [PLPP1_2_3], 116274895 [PLPP1_2_3], 116274897 [PLPP1_2_3])
* PLPP3 group -> Diacylglycerol
* PIP5K1A/PIP5K1B/101026303 [PIP5K] -> 1-Phosphatidyl-D-myo-inositol 4,5-bisphosphate
* 1-Phosphatidyl-D-myo-inositol 4,5-bisphosphate --- GSN/SCIN (indirect effect)
* 1-Phosphatidyl-D-myo-inositol 4,5-bisphosphate -> WAS
* WAS -> ACTR2 group (ACTR2, ACTR3, ACTR3B, ARPC5, ARPC5L, ARPC4, ARPC3, ARPC1B, ARPC1A, ARPC2)
* SPHK2/SPHK1 -> Sphingosine 1-phosphate
* FCGR3A --- SYK
* FCGR3A --- CRKL/CRK (indirect effect)
* SYK -> PIK3CD group; PLCG1/PLCG2 (phosphorylation)
* SYK -> PLD2/PLD1; ARF6; VAV1/VAV2/VAV3 (indirect effect)
* ARF6 -> PLD2/PLD1; PIP5K1A/PIP5K1B/101026303 [PIP5K]
* VAV1/VAV2/VAV3 -> RAC1/RAC2
* VAV1/VAV2/VAV3 -> CDC42 (indirect effect)
* CDC42 -> the complex of WAS + VASP
* RAC1/RAC2 -> PIP5K1A/PIP5K1B/101026303 [PIP5K]; PAK1
* RAC1/RAC2 -> WASF2 group (WASF2, WASF3, 101012460 [WASF1], 116275380 [WASF1], 116275383 [WASF1]); ARF6 (indirect effect)
* WASF2 group -> ACTR2 group
* PAK1 -> LIMK1/LIMK2 (phosphorylation)
* LIMK1/LIMK2 -| CFL2/CFL1/100137203 [CFL] (phosphorylation)
* CRKL/CRK -> DOCK1 (binding/association)
* DOCK1 -> RAC1/RAC2
* FCGR2A --- SYK
* FCGR2A --- CRKL/CRK (indirect effect)
* FCGR1A --- SYK
* FCGR1A --- CRKL/CRK (indirect effect)
* FCGR2B --- INPP5D/INPPL1
* LAT --- PIK3CD group
* 101004461 [IGH] -> FCGR1A; FCGR2A; FCGR3A (binding/association)
* Calcium cation -> PRKCA/PRKCB/PRKCG; GSN/SCIN
* PRKCA/PRKCB/PRKCG -> PLA2G6; NCF1
* ASAP1/ASAP2/ASAP3 -> ARF6

Genes
* PIP5K1A (100137415): phosphatidylinositol 4-phosphate 5-kinase type-1 alpha [K00889; EC 2.7.1.68]
* PIP5K1B (101024648): phosphatidylinositol 4-phosphate 5-kinase type-1 beta isoform X1 [K00889; EC 2.7.1.68]
* 101026303: LOW QUALITY PROTEIN: phosphatidylinositol 4-phosphate 5-kinase type-1 gamma [K00889; EC 2.7.1.68]
* PIK3CD (101002278): LOW QUALITY PROTEIN: phosphatidylinositol 4,5-bisphosphate 3-kinase catalytic subunit delta isoform [K00922; EC 2.7.1.153]
* PIK3CA (101004976): phosphatidylinositol 4,5-bisphosphate 3-kinase catalytic subunit alpha isoform isoform X1 [K00922; EC 2.7.1.153]
* PIK3CB (101008699): phosphatidylinositol 4,5-bisphosphate 3-kinase catalytic subunit beta isoform isoform X1 [K00922; EC 2.7.1.153]
* PLPP3 (101007017): phospholipid phosphatase 3 [K01080; EC 3.1.3.4, 3.1.3.113, 3.1.3.114, 3.1.3.115]
* 101025279: phospholipid phosphatase 1 [K01080; EC 3.1.3.4, 3.1.3.113, 3.1.3.114, 3.1.3.115]
* 116274895: phospholipid phosphatase 1-like isoform X1 [K01080; EC 3.1.3.4, 3.1.3.113, 3.1.3.114, 3.1.3.115]
* 116274897: phospholipid phosphatase 1 isoform X1 [K01080; EC 3.1.3.4, 3.1.3.113, 3.1.3.114, 3.1.3.115]
* PLD2 (101017925): phospholipase D2 isoform X2 [K01115; EC 3.1.4.4]
* PLD1 (101018997): phospholipase D1 isoform X1 [K01115; EC 3.1.4.4]
* PLCG1 (101012165): 1-phosphatidylinositol 4,5-bisphosphate phosphodiesterase gamma-1 isoform X2 [K01116; EC 3.1.4.11]
* PIK3R1 (100510873): phosphatidylinositol 3-kinase regulatory subunit alpha isoform X4 [K02649]
* PIK3R3 (101002971): phosphatidylinositol 3-kinase regulatory subunit gamma isoform X1 [K02649]
* PIK3R2 (101009981): phosphatidylinositol 3-kinase regulatory subunit beta [K02649]
* PRKCA (101016532): protein kinase C alpha type isoform X4 [K02677; EC 2.7.11.13]
* INPP5D (101007141): phosphatidylinositol 3,4,5-trisphosphate 5-phosphatase 1 isoform X1 [K03084; EC 3.1.3.86]
* RAF1 (101009029): RAF proto-oncogene serine/threonine-protein kinase isoform X1 [K04366; EC 2.7.11.1]
* MAP2K1 (101008394): dual specificity mitogen-activated protein kinase kinase 1 isoform X1 [K04368; EC 2.7.12.2]
* MAPK3 (101006756): mitogen-activated protein kinase 3 isoform X1 [K04371; EC 2.7.11.24]
* MAPK1 (101012041): mitogen-activated protein kinase 1 [K04371; EC 2.7.11.24]
* RAC1 (101003935): ras-related C3 botulinum toxin substrate 1 isoform X1 [K04392]
* CDC42 (101004833): cell division control protein 42 homolog isoform X1 [K04393]
* PAK1 (101013880): serine/threonine-protein kinase PAK 1 isoform X1 [K04409; EC 2.7.11.1]
* CRKL (101007122): crk-like protein [K04438]
* CRK (101011160): adapter molecule crk isoform X1 [K04438]
* AKT2 (100381179): RAC-beta serine/threonine-protein kinase [K04456; EC 2.7.11.1]
* AKT3 (100997634): RAC-gamma serine/threonine-protein kinase isoform X1 [K04456; EC 2.7.11.1]
* AKT1 (101000402): RAC-alpha serine/threonine-protein kinase isoform X1 [K04456; EC 2.7.11.1]
* RPS6KB2 (101012071): ribosomal protein S6 kinase beta-2 isoform X1 [K04688; EC 2.7.11.1]
* RPS6KB1 (101024761): ribosomal protein S6 kinase beta-1 isoform X1 [K04688; EC 2.7.11.1]
* SPHK2 (101010713): sphingosine kinase 2 isoform X1 [K04718; EC 2.7.1.91]
* SPHK1 (101020308): sphingosine kinase 1 isoform X3 [K04718; EC 2.7.1.91]
* VAV1 (101009516): proto-oncogene vav isoform X1 [K05730]
* VAV2 (101015074): guanine nucleotide exchange factor VAV2 isoform X7 [K05730]
* VAV3 (101022961): guanine nucleotide exchange factor VAV3 isoform X6 [K05730]
* LIMK1 (101015319): LIM domain kinase 1 isoform X1 [K05743; EC 2.7.11.1]
* LIMK2 (101017879): LIM domain kinase 2 isoform X2 [K05744; EC 2.7.11.1]
* WAS (101015005): wiskott-Aldrich syndrome protein isoform X1 [K05747]
* WASF2 (100999503): wiskott-Aldrich syndrome protein family member 2 [K05748]
* 101012460: WAS protein family, member 1 [K05753]
* 116275380: WAS protein family, member 1 [K05753]
* 116275383: WAS protein family, member 1 [K05753]
* ARPC5 (101005664): actin-related protein 2/3 complex subunit 5 [K05754]
* ARPC5L (101018343): actin-related protein 2/3 complex subunit 5-like protein [K05754]
* ARPC4 (100137560): actin-related protein 2/3 complex subunit 4 [K05755]
* ARPC3 (101022717): actin-related protein 2/3 complex subunit 3 isoform X1 [K05756]
* ARPC1B (101019379): actin-related protein 2/3 complex subunit 1B isoform X1 [K05757]
* ARPC1A (101021211): actin-related protein 2/3 complex subunit 1A isoform X1 [K05757]
* ARPC2 (101019552): actin-related protein 2/3 complex subunit 2 isoform X6 [K05758]
* 100137203: cofilin [K05765]
* CFL2 (101019524): cofilin [K05765]
* CFL1 (103877412): cofilin [K05765]
* GSN (100998115): gelsolin [K05768]
* SCIN (101008588): gelsolin [K05768]
* LYN (101025874): tyrosine-protein kinase Lyn isoform X2 [K05854; EC 2.7.10.2]
* SYK (101024880): tyrosine-protein kinase SYK isoform X6 [K05855; EC 2.7.10.2]
* PLCG2 (101004091): 1-phosphatidylinositol 4,5-bisphosphate phosphodiesterase gamma-2 isoform X1 [K05859; EC 3.1.4.11]
* PRKCD (101003920): protein kinase C delta type isoform X1 [K06068; EC 2.7.11.13]
* WASF3 (101026414): wiskott-Aldrich syndrome protein family member 3 isoform X1 [K06083]
* VASP (100998840): vasodilator-stimulated phosphoprotein isoform X1 [K06274]
* FCGR3A (100126738): low affinity immunoglobulin gamma Fc region receptor III precursor [K06463]
* FCGR2A (101009922): low affinity immunoglobulin gamma Fc region receptor II-a isoform X1 [K06472]
* PTPRC (101004607): receptor-type tyrosine-protein phosphatase C isoform X1 [K06478; EC 3.1.3.48]
* FCGR1A (101003793): high affinity immunoglobulin gamma Fc receptor I isoform X2 [K06498]
* 101004461: immunoglobulin heavy chain [K06856]
* LAT (100998726): linker for activation of T-cells family member 1 isoform X1 [K07362]
* RAC2 (101016465): ras-related C3 botulinum toxin substrate 2 isoform X1 [K07860]
* ARF6 (101000843): ADP-ribosylation factor 6 [K07941]
* NCF1 (101020657): neutrophil cytosol factor 1 [K08011]
* GAB2 (101021815): GRB2-associated-binding protein 2 isoform X2 [K08091]
* HCK (101016095): tyrosine-protein kinase HCK isoform X1 [K08893; EC 2.7.10.2]
* ASAP1 (101005631): arf-GAP with SH3 domain, ANK repeat and PH domain-containing protein 1 isoform X1 [K12488]
* ASAP2 (101023214): arf-GAP with SH3 domain, ANK repeat and PH domain-containing protein 2 isoform X1 [K12488]
* ASAP3 (101023430): arf-GAP with SH3 domain, ANK repeat and PH domain-containing protein 3 isoform X1 [K12488]
* MYO10 (101026905): myosin X [K12559]
* FCGR2B (101011136): low affinity immunoglobulin gamma Fc region receptor II-b isoform X3 [K12560]
* MARCKS (101025369): myristoylated alanine-rich C-kinase substrate [K12561]
* BIN1 (101001240): myc box-dependent-interacting protein 1 isoform X28 [K12562]
* AMPH (101005807): amphiphysin isoform X1 [K12562]
* MARCKSL1 (101008552): MARCKS-related protein [K13536]
* DOCK1 (101003085): dedicator of cytokinesis protein 1 isoform X1 [K13708]
* INPPL1 (101001954): phosphatidylinositol 3,4,5-trisphosphate 5-phosphatase 2 isoform X2 [K15909; EC 3.1.3.86]
* 101000142: cytosolic phospholipase A2 beta [K16342; EC 3.1.1.4]
* PLA2G4E (101002468): cytosolic phospholipase A2 epsilon [K16342; EC 3.1.1.4]
* PLA2G4D (101002819): cytosolic phospholipase A2 delta [K16342; EC 3.1.1.4]
* PLA2G4C (101004198): cytosolic phospholipase A2 gamma [K16342; EC 3.1.1.4]
* PLA2G4F (101007440): cytosolic phospholipase A2 zeta [K16342; EC 3.1.1.4]
* PLA2G4A (101026142): cytosolic phospholipase A2 [K16342; EC 3.1.1.4]
* PLA2G6 (100999243): 85/88 kDa calcium-independent phospholipase A2 isoform X1 [K16343; EC 3.1.1.4]
* ACTR2 (101000314): actin-related protein 2 isoform X2 [K17260]
* PRKCE (101022026): protein kinase C epsilon type isoform X2 [K18050; EC 2.7.11.13]
* ACTR3 (101002644): actin-related protein 3 isoform X1 [K18584]
* ACTR3B (101011267): actin-related protein 3B isoform X1 [K18584]
* PRKCB (101009865): protein kinase C beta type isoform X1 [K19662; EC 2.7.11.13]
* PRKCG (100137333): protein kinase C gamma type [K19663; EC 2.7.11.13]
* DNM2 (100999429): dynamin-2 isoform X9 [K23484; EC 3.6.5.5]
